Molybdopterin biosynthesis in Rhodospirillum rubrum ATCC 11170

Genome GCF_000013085.1 (Alphaproteobacteria); 12 of 12 orthologous groups present.

- ModA, ABC-type molybdate transport system, periplasmic component (COG0725): RRU_RS03675 (WP_011388462.1, 258 aa)
- ModB, ABC-type molybdate transport system, permease component (COG4149): RRU_RS03670 (WP_011388461.1, 230 aa)
- ModC, ABC-type molybdate transport system, ATPase component (COG4148): RRU_RS03665 (WP_011388460.1, 370 aa)
- MoaA, GTP 3',8-cyclase MoaA (COG2896; EC 4.1.99.22): RRU_RS01705 (WP_011388078.1, 335 aa), RRU_RS02715 (WP_011388276.1, 365 aa), RRU_RS06730 (WP_011389043.1, 330 aa)
  GTP + AH2 + S-adenosyl-L-methionine = (8S)-3',8-cyclo-7,8-dihydroguanosine 5'-triphosphate + 5'-deoxyadenosine + L-methionine + A + H(+)
- MoaC, Molybdenum cofactor biosynthesis enzyme MoaC (COG0315; EC 4.6.1.17): RRU_RS14520 (WP_011390440.1, 166 aa)
  (8S)-3',8-cyclo-7,8-dihydroguanosine 5'-triphosphate = cyclic pyranopterin phosphate + diphosphate
- MoaE, Molybdopterin synthase catalytic subunit MoaE (COG0314; EC 2.8.1.12): RRU_RS14530 (WP_011390442.1, 162 aa)
  2 [molybdopterin-synthase sulfur-carrier protein]-C-terminal-Gly-aminoethanethioate + cyclic pyranopterin phosphate + H2O = molybdopterin + 2 [molybdopterin-synthase sulfur-carrier protein]-C-terminal Gly-Gly + 2 H(+)
- MoaD, Molybdopterin synthase sulfur carrier subunit MoaD (COG1977; EC 2.8.1.12): RRU_RS14525 (WP_011390441.1, 83 aa)
  2 [molybdopterin-synthase sulfur-carrier protein]-C-terminal-Gly-aminoethanethioate + cyclic pyranopterin phosphate + H2O = molybdopterin + 2 [molybdopterin-synthase sulfur-carrier protein]-C-terminal Gly-Gly + 2 H(+)
- MobA, Molybdopterin-guanine dinucleotide biosynthesis protein A (COG0746; EC 2.7.7.77): RRU_RS14515 (WP_237703773.1, 231 aa)
  Mo-molybdopterin + GTP + H(+) = Mo-molybdopterin guanine dinucleotide + diphosphate
- MobB, Molybdopterin-guanine dinucleotide biosynthesis adapter protein (COG1763): RRU_RS10660 (WP_011389810.1, 172 aa)
- ThiF, Molybdopterin biosynthesis adenylyltransferase (COG0476; EC 2.7.7.80): RRU_RS19560 (WP_011391540.1, 271 aa)
  [molybdopterin-synthase sulfur-carrier protein]-C-terminal Gly-Gly + ATP + H(+) = [molybdopterin-synthase sulfur-carrier protein]-C-terminal Gly-Gly-AMP + diphosphate
- MoeA, Molybdopterin Mo-transferase (COG0303; EC 2.10.1.1): RRU_RS05070 (WP_011388726.1, 546 aa), RRU_RS11510 (WP_011389877.1, 428 aa)
  adenylyl-molybdopterin + molybdate = Mo-molybdopterin + AMP + H(+)
- MoaB, Molybdopterin adenylyltransferase MoaB/MogA (COG0521; EC 2.7.7.75): RRU_RS01410 (WP_011388021.1, 182 aa)
  molybdopterin + ATP + H(+) = adenylyl-molybdopterin + diphosphate
